A KEGG organism pathway
Organism: Chitinophaga caeni (Prokaryotes > Bacteria > Bacteroidota > Chitinophaga)
Derived from the reference map by orthology, which does not show that the pathway is active here.

Reaction sequence 1:
1. D-Glyceraldehyde 3-phosphate + Pyruvate <=> 1-Deoxy-D-xylulose 5-phosphate. Pyruvate + D-Glyceraldehyde 3-phosphate <=> 1-Deoxy-D-xylulose 5-phosphate + CO2 (R05636, EC 2.2.1.7). Catalysed by 1-deoxy-D-xylulose-5-phosphate synthase: COR50_06920.
2. 1-Deoxy-D-xylulose 5-phosphate => 2-C-Methyl-D-erythritol 4-phosphate. 2-C-Methyl-D-erythritol 4-phosphate + NADP+ <=> 1-Deoxy-D-xylulose 5-phosphate + NADPH + H+ (R05688, EC 1.1.1.267). Catalysed by 1-deoxy-D-xylulose-5-phosphate reductoisomerase: COR50_12540.
3. 2-C-Methyl-D-erythritol 4-phosphate => 4-(Cytidine 5'-diphospho)-2-C-methyl-D-erythritol. 2-C-Methyl-D-erythritol 4-phosphate + CTP <=> 4-(Cytidine 5'-diphospho)-2-C-methyl-D-erythritol + Diphosphate (R05633, EC 2.7.7.60). Catalysed by 2-C-methyl-D-erythritol 4-phosphate cytidylyltransferase: COR50_09455.
4. 4-(Cytidine 5'-diphospho)-2-C-methyl-D-erythritol => 2-Phospho-4-(cytidine 5'-diphospho)-2-C-methyl-D-erythritol. 4-(Cytidine 5'-diphospho)-2-C-methyl-D-erythritol + ATP <=> 2-Phospho-4-(cytidine 5'-diphospho)-2-C-methyl-D-erythritol + ADP (R05634, EC 2.7.1.148). Catalysed by 4-diphosphocytidyl-2-C-methyl-D-erythritol kinase: COR50_15245.
5. 2-Phospho-4-(cytidine 5'-diphospho)-2-C-methyl-D-erythritol => 2-C-Methyl-D-erythritol 2,4-cyclodiphosphate. 2-Phospho-4-(cytidine 5'-diphospho)-2-C-methyl-D-erythritol <=> 2-C-Methyl-D-erythritol 2,4-cyclodiphosphate + CMP (R05637, EC 4.6.1.12). Catalysed by 2-C-methyl-D-erythritol 2,4-cyclodiphosphate synthase: COR50_02960.
6. 2-C-Methyl-D-erythritol 2,4-cyclodiphosphate => 1-Hydroxy-2-methyl-2-butenyl 4-diphosphate. 2-C-Methyl-D-erythritol 2,4-cyclodiphosphate + 2 Reduced ferredoxin <=> 1-Hydroxy-2-methyl-2-butenyl 4-diphosphate + H2O + 2 Oxidized ferredoxin (R08689, EC 1.17.7.1). Catalysed by (E)-4-hydroxy-3-methylbut-2-enyl-diphosphate synthase: ispG (COR50_06060). Alternatively: 1-Hydroxy-2-methyl-2-butenyl 4-diphosphate + H2O + Oxidized flavodoxin <=> 2-C-Methyl-D-erythritol 2,4-cyclodiphosphate + Reduced flavodoxin (R10859, EC 1.17.7.3). Catalysed by (E)-4-hydroxy-3-methylbut-2-enyl-diphosphate synthase: ispG.
7. 1-Hydroxy-2-methyl-2-butenyl 4-diphosphate => Isopentenyl diphosphate. 1-Hydroxy-2-methyl-2-butenyl 4-diphosphate + 2 Reduced ferredoxin + 2 H+ <=> Isopentenyl diphosphate + 2 Oxidized ferredoxin + H2O (R05884, EC 1.17.7.4). Catalysed by 4-hydroxy-3-methylbut-2-en-1-yl diphosphate reductase: COR50_22065.
8. Isopentenyl diphosphate <=> Dimethylallyl diphosphate (R01123, EC 5.3.3.2). Catalysed by isopentenyl-diphosphate Delta-isomerase: COR50_03205.

Reaction sequence 2:
1. Dimethylallyl diphosphate + Isopentenyl diphosphate => Geranyl diphosphate. Dimethylallyl diphosphate + Isopentenyl diphosphate <=> Diphosphate + Geranyl diphosphate (R01658, EC 2.5.1.1). Catalysed by geranylgeranyl diphosphate synthase, type II: COR50_02865, COR50_15930.
2. Geranyl diphosphate + Isopentenyl diphosphate => trans,trans-Farnesyl diphosphate. Geranyl diphosphate + Isopentenyl diphosphate <=> Diphosphate + trans,trans-Farnesyl diphosphate (R02003, EC 2.5.1.10). Catalysed by geranylgeranyl diphosphate synthase, type II: COR50_02865, COR50_15930.
3. trans,trans-Farnesyl diphosphate + Isopentenyl diphosphate => Geranylgeranyl diphosphate. trans,trans-Farnesyl diphosphate + Isopentenyl diphosphate <=> Diphosphate + Geranylgeranyl diphosphate (R02061, EC 2.5.1.29). Catalysed by geranylgeranyl diphosphate synthase, type II: COR50_02865, COR50_15930.

Further reactions:
  Acetyl-CoA <=> Acetoacetyl-CoA. 2 Acetyl-CoA <=> CoA + Acetoacetyl-CoA (R00238, EC 2.3.1.9). Catalysed by acetyl-CoA C-acetyltransferase: COR50_12675, COR50_19490.
  trans-Anhydromevalonate 5-phosphate => Isopentenyl phosphate. trans-Anhydromevalonate 5-phosphate <=> Isopentenyl phosphate + CO2 (R12895, EC 4.1.1.126). Catalysed by flavin prenyltransferase: COR50_12930.
  1-Hydroxy-2-methyl-2-butenyl 4-diphosphate => Dimethylallyl diphosphate. Dimethylallyl diphosphate + 2 Oxidized ferredoxin + H2O <=> 1-Hydroxy-2-methyl-2-butenyl 4-diphosphate + 2 Reduced ferredoxin + 2 H+ (R08210, EC 1.17.7.4). Catalysed by 4-hydroxy-3-methylbut-2-en-1-yl diphosphate reductase: COR50_22065.
  trans,trans-Farnesyl diphosphate => di-trans,poly-cis-Undecaprenyl diphosphate. trans,trans-Farnesyl diphosphate + 8 Isopentenyl diphosphate <=> di-trans,poly-cis-Undecaprenyl diphosphate + 8 Diphosphate (R06447, EC 2.5.1.31). Catalysed by undecaprenyl diphosphate synthase: COR50_03355.
  trans,trans-Farnesyl diphosphate => all-trans-Octaprenyl diphosphate. trans,trans-Farnesyl diphosphate + 5 Isopentenyl diphosphate <=> all-trans-Octaprenyl diphosphate + 5 Diphosphate (R09248, EC 2.5.1.90). Catalysed by octaprenyl-diphosphate synthase: COR50_08845.

Name of this pathway: Terpenoid backbone biosynthesis - Chitinophaga caeni
KEGG pathway cbae00900
Class: Metabolism > Metabolism of terpenoids and polyketides

Terpenoids, also known as isoprenoids, are a large class of natural products consisting of isoprene (C5) units. There are two biosynthetic pathways, the mevalonate pathway and the non-mevalonate pathway or the MEP/DOXP pathway, for the terpenoid building blocks: isopentenyl diphosphate (IPP) and dimethylallyl diphosphate (DMAPP). The action of prenyltransferases then generates higher-order building blocks: geranyl diphosphate (GPP), farsenyl diphosphate (FPP), and geranylgeranyl diphosphate (GGPP), which are the precursors of monoterpenoids (C10), sesquiterpenoids (C15), and diterpenoids (C20), respectively. Condensation of these building blocks gives rise to the precursors of sterols (C30) and carotenoids (C40). The MEP/DOXP pathway is absent in higher animals and fungi, but in green plants the MEP/DOXP and mevalonate pathways co-exist in separate cellular compartments. The MEP/DOXP pathway, operating in the plastids, is responsible for the formation of essential oil monoterpenes and linalyl acetate, some sesquiterpenes, diterpenes, and carotenoids and phytol. The mevalonate pathway, operating in the cytosol, gives rise to triterpenes, sterols, and most sesquiterpenes.

Modules complete in this genome:
  C10-C20 isoprenoid biosynthesis, bacteria (M00364)
  C5 isoprenoid biosynthesis, non-mevalonate pathway (M00096)
